Organism: Brevibacillus invocatus. Proteins placed by automatic annotation (unreviewed entries).

Sub-pathway: IMP from 5-formamido-1-(5-phospho-D-ribosyl)imidazole-4-carboxamide
Step 1 of 1: IMP cyclohydrolase (EC 3.5.4.10); phosphoribosylaminoimidazolecarboxamide formyltransferase (EC 2.1.2.3). Genes: purH (EDM52_10905, A0A3M8CF95)
  IMP + H2O = 5-formamido-1-(5-phospho-D-ribosyl)imidazole-4-carboxamide [RHEA:18445]
  (6R)-10-formyltetrahydrofolate + 5-amino-1-(5-phospho-beta-D-ribosyl)imidazole-4-carboxamide = 5-formamido-1-(5-phospho-D-ribosyl)imidazole-4-carboxamide + (6S)-5,6,7,8-tetrahydrofolate [RHEA:22192]

Sub-pathway: N(1)-(5-phospho-D-ribosyl)glycinamide from 5-phospho-alpha-D-ribose 1-diphosphate
Step 1 of 2: amidophosphoribosyltransferase (EC 2.4.2.14). Genes: purF (EDM52_10870, A0A3M8CFH7)
  5-phospho-beta-D-ribosylamine + L-glutamate + diphosphate = 5-phospho-alpha-D-ribose 1-diphosphate + L-glutamine + H2O [RHEA:14905]
Step 2 of 2: phosphoribosylamine--glycine ligase (EC 6.3.4.13). Genes: purD (EDM52_10910, A0A3M8CEM4)
  5-phospho-beta-D-ribosylamine + glycine + ATP = N(1)-(5-phospho-beta-D-ribosyl)glycinamide + ADP + phosphate + H(+) [RHEA:17453]

Sub-pathway: N(2)-formyl-N(1)-(5-phospho-D-ribosyl)glycinamide from N(1)-(5-phospho-D-ribosyl)glycinamide (10-formyl THF route)
Step 1 of 1: phosphoribosylglycinamide formyltransferase 1 (EC 2.1.2.2). Genes: purN (EDM52_10880, A0A3M8CEY1)
  N(1)-(5-phospho-beta-D-ribosyl)glycinamide + (6R)-10-formyltetrahydrofolate = N(2)-formyl-N(1)-(5-phospho-beta-D-ribosyl)glycinamide + (6S)-5,6,7,8-tetrahydrofolate + H(+) [RHEA:15053]

Sub-pathway: 5-amino-1-(5-phospho-D-ribosyl)imidazole from N(2)-formyl-N(1)-(5-phospho-D-ribosyl)glycinamide
Step 1 of 2: phosphoribosylformylglycinamidine synthase (EC 6.3.5.3). Genes: purL (EDM52_10865, A0A3M8CEG8), purS (EDM52_10855, A0A3M8CEL3)
  N(2)-formyl-N(1)-(5-phospho-beta-D-ribosyl)glycinamide + L-glutamine + ATP + H2O = 2-formamido-N(1)-(5-O-phospho-beta-D-ribosyl)acetamidine + L-glutamate + ADP + phosphate + H(+) [RHEA:17129]
Step 1 of 2: phosphoribosylformylglycinamidine synthase (EC 6.3.5.3); glutaminase (EC 3.5.1.2). Genes: purQ (EDM52_10860, A0A3M8CH61)
  N(2)-formyl-N(1)-(5-phospho-beta-D-ribosyl)glycinamide + L-glutamine + ATP + H2O = 2-formamido-N(1)-(5-O-phospho-beta-D-ribosyl)acetamidine + L-glutamate + ADP + phosphate + H(+) [RHEA:17129]
  L-glutamine + H2O = L-glutamate + NH4(+) [RHEA:15889]
Step 2 of 2: phosphoribosylformylglycinamidine cyclo-ligase (EC 6.3.3.1). Genes: purM (EDM52_10875, A0A3M8CEQ1)
  2-formamido-N(1)-(5-O-phospho-beta-D-ribosyl)acetamidine + ATP = 5-amino-1-(5-phospho-beta-D-ribosyl)imidazole + ADP + phosphate + H(+) [RHEA:23032]

Sub-pathway: 5-amino-1-(5-phospho-D-ribosyl)imidazole-4-carboxylate from 5-amino-1-(5-phospho-D-ribosyl)imidazole (N5-CAIR route)
Step 1 of 2: 5-(carboxyamino)imidazole ribonucleotide synthase (EC 6.3.4.18). Genes: purK (EDM52_10620, A0A3M8CF30)
  5-amino-1-(5-phospho-beta-D-ribosyl)imidazole + hydrogencarbonate + ATP = 5-carboxyamino-1-(5-phospho-D-ribosyl)imidazole + ADP + phosphate + 2 H(+) [RHEA:19317]
Step 2 of 2: 5-(carboxyamino)imidazole ribonucleotide mutase (EC 5.4.99.18). Genes: purE (EDM52_10615, A0A3M8CEL7)
  5-carboxyamino-1-(5-phospho-D-ribosyl)imidazole + H(+) = 5-amino-1-(5-phospho-D-ribosyl)imidazole-4-carboxylate [RHEA:13193]

Sub-pathway: 5-amino-1-(5-phospho-D-ribosyl)imidazole-4-carboxamide from 5-amino-1-(5-phospho-D-ribosyl)imidazole-4-carboxylate
Step 1 of 2: phosphoribosylaminoimidazolesuccinocarboxamide synthase (EC 6.3.2.6). Genes: purC (EDM52_10850, A0A3M8CF89)
  5-amino-1-(5-phospho-D-ribosyl)imidazole-4-carboxylate + L-aspartate + ATP = (2S)-2-[5-amino-1-(5-phospho-beta-D-ribosyl)imidazole-4-carboxamido]succinate + ADP + phosphate + 2 H(+) [RHEA:22628]
Step 2 of 2: adenylosuccinate lyase (EC 4.3.2.2). Genes: purB (EDM52_10625, A0A3M8CEI1)
  (2S)-2-[5-amino-1-(5-phospho-beta-D-ribosyl)imidazole-4-carboxamido]succinate = 5-amino-1-(5-phospho-beta-D-ribosyl)imidazole-4-carboxamide + fumarate [RHEA:23920]
  N(6)-(1,2-dicarboxyethyl)-AMP = fumarate + AMP [RHEA:16853]

Sub-pathway: formate from 10-formyl-5,6,7,8-tetrahydrofolate
Step 1 of 1: formyltetrahydrofolate deformylase (EC 3.5.1.10). Genes: purU (EDM52_15670, A0A3M8C5Z5)
  (6R)-10-formyltetrahydrofolate + H2O = (6S)-5,6,7,8-tetrahydrofolate + formate + H(+) [RHEA:19833]

Pathway: IMP biosynthesis via de novo pathway (purine metabolism) in Brevibacillus invocatus.
